Organism: Amblyomma aureolatum. Proteins placed by automatic annotation (unreviewed entries).

Other members. Genes: A0A1E1XFA4

Pathway: 3',5'-cyclic AMP degradation (purine metabolism) in Amblyomma aureolatum.
